A KEGG organism pathway
Organism: Castor canadensis (American beaver) (Eukaryotes > Animals > Mammals > Rodents)
Derived from the reference map by orthology, which does not show that the pathway is active here.

Interactions and regulation (reference wiring, genes placed by orthology)
- Triiodothyronine indirectly inhibits Prkaa2 group (Prkaa2, Prkaa1, Prkab1, Prkab2, Prkag3, Prkag2, Prkag1).
- Prkaa2 group indirectly inhibits L-Noradrenaline.
- L-Noradrenaline activates Adrb3.
- Adrb3 activates Gnas/109692786 [GNAS].
- Gnas/109692786 [GNAS] activates Adcy1 group (Adcy1, Adcy2, Adcy3, Adcy4, Adcy5, Adcy6, Adcy7, Adcy8, Adcy10, 109681681 [ADCY9], 109681696 [ADCY9]).
- Adcy1 group activates 3',5'-Cyclic AMP.
- 3',5'-Cyclic AMP activates Prkaca/Prkacb/109688701 [PKA].
- Prkaca/Prkacb/109688701 [PKA] activates Plin1, Lipe, Creb1 group (Creb1, Creb3l3, Creb3l4, Creb3l1, Creb3, Creb3l2, 109676751 [CREB5]), Kdm3b/Kdm3a and Map3k5 by phosphorylation.
- Map3k5 activates Map2k3 by phosphorylation.
- Map2k3 activates Mapk14 group (Mapk14, Mapk13, Mapk11, Mapk12) by phosphorylation.
- Mapk14 group activates Ppargc1a and Atf2 by phosphorylation.
- Ppargc1a induces expression of Ucp1.
- Atf2 induces expression of Ppargc1a, Fgf21, 109681069 [ZNF516] and Ucp1.
- 109681069 [ZNF516] binds Kdm1a.
- Kdm3b/Kdm3a binds Smarca2 group (Smarca2, Smarca4, Smarcb1, Smarcc2, Smarcc1, Smarcd3, Smarcd1, Smarcd2, Actb, Actl6a, Actl6b, Arid1b, Arid1a, Dpf3, Dpf1) and Pparg.
- Kdm3b/Kdm3a induces expression of Ucp1.
- Smarca2 group binds Pparg.
- Creb1 group induces expression of 109681069 [ZNF516] and Ucp1.
- Plin1 acts indirectly on Lipe.
- Anandamide activates Cnr1.
- Cnr1 inhibits Adcy1 group.
- 2-Arachidonoylglycerol activates Cnr1.
- Prdm16 binds 109681069 [ZNF516] and Kdm1a.
- Nicotine indirectly inhibits Prkaa2 group.
- Estradiol-17beta indirectly inhibits Prkaa2 group.
- Gcg indirectly inhibits Prkaa2 group.
- Bmp8b/109697321 [BMP8] indirectly inhibits Prkaa2 group.
- Fatty acid activates Ucp1.
- Fgf21 activates Fgfr1.
- Fgfr1 activates Frs2.
- Frs2 activates Grb2.
- Grb2 activates Sos1/Sos2.
- Sos1/Sos2 activates Hras/Kras/Nras.
- Hras/Kras/Nras indirectly activates Rps6ka2/Rps6ka1/Rps6ka3.
- Rps6ka2/Rps6ka1/Rps6ka3 inhibits Tsc1/Tsc2 by phosphorylation.
- Tsc1/Tsc2 inhibits Rheb.
- Rheb activates Rptor, Mtor and Mlst8.
- Mtor binds Mlst8.
- Mtor activates Rps6kb1/Rps6kb2 by phosphorylation.
- Rps6kb1/Rps6kb2 activates Rps6 by phosphorylation.
- Rps6 induces expression of Ucp1 and Fgf21.
- Rptor binds Mtor.
- Klb binds Fgfr1.
- Npr1 activates 3',5'-Cyclic GMP.
- 3',5'-Cyclic GMP activates Prkg2.
- Prkg2 activates Plin1, Lipe and Mapk14 group by phosphorylation.
- Akt1s1 inhibits Rptor and Mtor.

Genes
- Sdha (109693457): succinate dehydrogenase [ubiquinone] flavoprotein subunit, mitochondrial isoform X1 [K00234; EC 1.3.5.1]
- Sdhb (109689825): succinate dehydrogenase [ubiquinone] iron-sulfur subunit, mitochondrial [K00235; EC 1.3.5.1]
- Sdhc (109690415): succinate dehydrogenase cytochrome b560 subunit, mitochondrial [K00236]
- Sdhd (109699440): succinate dehydrogenase [ubiquinone] cytochrome b small subunit, mitochondrial isoform X1 [K00237]
- Uqcrfs1 (109693090): cytochrome b-c1 complex subunit Rieske, mitochondrial [K00411; EC 7.1.1.8]
- CYTB (31082921): cytochrome b [K00412]
- Cyc1 (109690795): ubiquinol-cytochrome c reductase cytochrome c1 subunit [K00413]
- Uqcrc1 (109685725): ubiquinol-cytochrome c reductase core subunit 1 [K00414]
- Uqcrc2 (109686287): ubiquinol-cytochrome c reductase core subunit 2 [K00415]
- Uqcrh (109695241): ubiquinol-cytochrome c reductase subunit 6 [K00416]
- Uqcrb (109691931): ubiquinol-cytochrome c reductase subunit 7 [K00417]
- Uqcrq (109696602): ubiquinol-cytochrome c reductase subunit 8 [K00418]
- Uqcr10 (109681642): ubiquinol-cytochrome c reductase subunit 9 [K00419]
- 109684225: ubiquinol-cytochrome c reductase subunit 10 [K00420]
- Uqcr11 (109699487): ubiquinol-cytochrome c reductase subunit 10 [K00420]
- Mgll (109695148): monoglyceride lipase isoform X1 [K01054; EC 3.1.1.23]
- Acsl4 (109683213): long-chain-fatty-acid--CoA ligase 4 isoform X1 [K01897; EC 6.2.1.3]
- Acsl5 (109688566): long-chain-fatty-acid--CoA ligase 5 [K01897; EC 6.2.1.3]
- Acsl1 (109694085): long-chain-fatty-acid--CoA ligase 1 isoform X1 [K01897; EC 6.2.1.3]
- Acsl6 (109697116): long-chain-fatty-acid--CoA ligase 6 isoform X1 [K01897; EC 6.2.1.3]
- Acsl3 (109700827): long-chain-fatty-acid--CoA ligase 3 isoform X1 [K01897; EC 6.2.1.3]
- ATP8 (31082908): ATP synthase F0 subunit 8 [K02125]
- ATP6 (31082909): ATP synthase F0 subunit 6 [K02126]
- Atp5pb (109682505): ATP synthase F(0) complex subunit B1, mitochondrial [K02127]
- Atp5mc2 (109684083): ATP synthase F(0) complex subunit C2, mitochondrial [K02128]
- Atp5mc3 (109689845): ATP synthase F(0) complex subunit C3, mitochondrial isoform X1 [K02128]
- Atp5mc1 (109692958): ATP synthase F(0) complex subunit C1, mitochondrial isoform X1 [K02128]
- Atp5me (109693863): ATP synthase subunit e, mitochondrial [K02129]
- Atp5mf (109685065): ATP synthase subunit f, mitochondrial [K02130]
- Atp5pf (109696391): ATP synthase-coupling factor 6, mitochondrial [K02131]
- Atp5f1a (109687234): ATP synthase subunit alpha, mitochondrial [K02132]
- Atp5f1b (109686114): ATP synthase subunit beta, mitochondrial [K02133; EC 7.1.2.2]
- Atp5f1d (109691024): ATP synthase subunit delta, mitochondrial [K02134]
- 109682729: F-type H+-transporting ATPase subunit epsilon [K02135]
- Atp5f1e (109692780): ATP synthase subunit epsilon, mitochondrial [K02135]
- 109699108: F-type H+-transporting ATPase subunit epsilon [K02135]
- Atp5f1c (109692259): ATP synthase subunit gamma, mitochondrial isoform X1 [K02136]
- Atp5po (109685750): ATP synthase subunit O, mitochondrial isoform X1 [K02137]
- 109695535: F-type H+-transporting ATPase subunit O [K02137]
- Atp5pd (109687580): LOW QUALITY PROTEIN: ATP synthase subunit d, mitochondrial [K02138]
- Atp5mg (109689977): ATP synthase subunit g, mitochondrial [K02140]
- COX1 (31082903): cytochrome c oxidase subunit I [K02256; EC 7.1.1.9]
- Cox10 (109684973): protoheme IX farnesyltransferase, mitochondrial [K02257; EC 2.5.1.141]
- Cox11 (109688430): cytochrome c oxidase assembly protein COX11, mitochondrial [K02258]
- Cox15 (109681509): cytochrome c oxidase assembly protein COX15 homolog [K02259; EC 1.17.99.9]
- Cox17 (109694538): cytochrome c oxidase copper chaperone [K02260]
- COX2 (31082906): cytochrome c oxidase subunit II [K02261]
- COX3 (31082910): cytochrome c oxidase subunit III [K02262]
- Cox4i2 (109691792): cytochrome c oxidase subunit 4 [K02263]
- Cox4i1 (109691841): cytochrome c oxidase subunit 4 [K02263]
- Cox5a (109695951): cytochrome c oxidase subunit 5a [K02264]
- Cox5b (109700699): cytochrome c oxidase subunit 5b [K02265]
- Cox6a1 (109696164): cytochrome c oxidase subunit 6a [K02266]
- Cox6a2 (109699535): cytochrome c oxidase subunit 6a [K02266]
- Cox6b1 (109689208): cytochrome c oxidase subunit 6b [K02267]
- 109696280: cytochrome c oxidase subunit 6b [K02267]
- Cox6b2 (109696639): cytochrome c oxidase subunit 6b [K02267]
- Cox6c (109690697): cytochrome c oxidase subunit 6c [K02268]
- Cox7a2 (109688745): cytochrome c oxidase subunit 7a [K02270]
- Cox7a1 (109689754): cytochrome c oxidase subunit 7a [K02270]
- Cox7a2l (109697439): cytochrome c oxidase subunit 7a [K02270]
- Cox7b2 (109680062): cytochrome c oxidase subunit 7b [K02271]
- Cox7b (109686755): cytochrome c oxidase subunit 7b [K02271]
- Cox7c (109701172): cytochrome c oxidase subunit 7c [K02272]
- Cox8a (109683255): cytochrome c oxidase subunit 8 [K02273]
- 109699534: cytochrome c oxidase subunit 8 [K02273]
- Hras (109698042): GTPase HRas isoform X1 [K02833]
- Rps6 (109698298): 40S ribosomal protein S6 [K02991]
- Sos1 (109685242): son of sevenless homolog 1 [K03099]
- Sos2 (109686538): son of sevenless [K03099]
- ND1 (31082893): NADH dehydrogenase subunit 1 [K03878; EC 7.1.1.2]
- ND2 (31082897): NADH dehydrogenase subunit 2 [K03879; EC 7.1.1.2]
- ND3 (31082912): NADH dehydrogenase subunit 3 [K03880; EC 7.1.1.2]
- ND4 (31082915): NADH dehydrogenase subunit 4 [K03881; EC 7.1.1.2]
- ND4L (31082914): NADH dehydrogenase subunit 4L [K03882; EC 7.1.1.2]
- ND5 (31082919): NADH dehydrogenase subunit 5 [K03883; EC 7.1.1.2]
- Ndufs1 (109697500): NADH-ubiquinone oxidoreductase 75 kDa subunit, mitochondrial [K03934; EC 7.1.1.2]
- Ndufs2 (109693207): NADH dehydrogenase [ubiquinone] iron-sulfur protein 2, mitochondrial [K03935; EC 7.1.1.2]
- Ndufs3 (109696178): NADH dehydrogenase [ubiquinone] iron-sulfur protein 3, mitochondrial [K03936; EC 7.1.1.2]
- Ndufs4 (109691798): NADH dehydrogenase [ubiquinone] iron-sulfur protein 4, mitochondrial [K03937]
- Ndufs5 (109699540): NADH dehydrogenase [ubiquinone] iron-sulfur protein 5 isoform X1 [K03938]
- Ndufs6 (109699676): NADH dehydrogenase [ubiquinone] iron-sulfur protein 6, mitochondrial [K03939]
- Ndufs7 (109691009): NADH dehydrogenase [ubiquinone] iron-sulfur protein 7, mitochondrial isoform X1 [K03940; EC 7.1.1.2]
- Ndufs8 (109692075): NADH dehydrogenase [ubiquinone] iron-sulfur protein 8, mitochondrial isoform X1 [K03941; EC 7.1.1.2]
- Ndufv1 (109692322): NADH dehydrogenase [ubiquinone] flavoprotein 1, mitochondrial [K03942; EC 7.1.1.2]
- Ndufv2 (109699960): NADH dehydrogenase [ubiquinone] flavoprotein 2, mitochondrial [K03943; EC 7.1.1.2]
- Ndufv3 (109676035): NADH dehydrogenase [ubiquinone] flavoprotein 3, mitochondrial isoform X1 [K03944]
- Ndufa1 (109682051): NADH dehydrogenase [ubiquinone] 1 alpha subcomplex subunit 1 [K03945]
- Ndufa2 (109682109): NADH dehydrogenase [ubiquinone] 1 alpha subcomplex subunit 2 [K03946]
- Ndufa3 (109684007): NADH dehydrogenase [ubiquinone] 1 alpha subcomplex subunit 3 [K03947]
- Coxfa4l2 (109686065): NADH dehydrogenase [ubiquinone] 1 alpha subcomplex subunit 4-like 2 [K03948]
- 109687643: NADH dehydrogenase (ubiquinone) 1 alpha subcomplex subunit 4 [K03948]
- Coxfa4 (109696991): NADH dehydrogenase (ubiquinone) 1 alpha subcomplex subunit 4 [K03948]
- 109680002: NADH dehydrogenase (ubiquinone) 1 alpha subcomplex subunit 5 [K03949]
- 109695224: NADH dehydrogenase (ubiquinone) 1 alpha subcomplex subunit 5 [K03949]
- Ndufa6 (109689363): NADH dehydrogenase [ubiquinone] 1 alpha subcomplex subunit 6 [K03950]
- Ndufa7 (109698437): NADH dehydrogenase [ubiquinone] 1 alpha subcomplex subunit 7 isoform X1 [K03951]
- Ndufa8 (109692485): NADH dehydrogenase [ubiquinone] 1 alpha subcomplex subunit 8 [K03952]
- Ndufa9 (109697168): NADH dehydrogenase [ubiquinone] 1 alpha subcomplex subunit 9, mitochondrial [K03953]
- Ndufa10 (109699584): NADH dehydrogenase [ubiquinone] 1 alpha subcomplex subunit 10, mitochondrial [K03954]
- Ndufab1 (109699635): acyl carrier protein, mitochondrial [K03955]
- Ndufa11 (109688206): NADH dehydrogenase [ubiquinone] 1 alpha subcomplex subunit 11 [K03956]
- Ndufb2 (109682016): NADH dehydrogenase [ubiquinone] 1 beta subcomplex subunit 2, mitochondrial [K03958]
- Ndufb3 (109688480): NADH dehydrogenase [ubiquinone] 1 beta subcomplex subunit 3 [K03959]
- Ndufb4 (109686654): NADH dehydrogenase [ubiquinone] 1 beta subcomplex subunit 4 [K03960]
- 109686655: NADH dehydrogenase (ubiquinone) 1 beta subcomplex subunit 4 [K03960]
- Ndufb5 (109696108): NADH dehydrogenase (ubiquinone) 1 beta subcomplex subunit 5 [K03961]
- Ndufb6 (109683805): LOW QUALITY PROTEIN: NADH dehydrogenase [ubiquinone] 1 beta subcomplex subunit 6 [K03962]
- Ndufb7 (109686637): NADH dehydrogenase [ubiquinone] 1 beta subcomplex subunit 7 [K03963]
- Ndufb8 (109685921): NADH dehydrogenase [ubiquinone] 1 beta subcomplex subunit 8, mitochondrial [K03964]
- Ndufb9 (109688116): NADH dehydrogenase [ubiquinone] 1 beta subcomplex subunit 9 [K03965]
- Ndufb10 (109690201): NADH dehydrogenase [ubiquinone] 1 beta subcomplex subunit 10 isoform X1 [K03966]
- Ndufc1 (109691474): NADH dehydrogenase [ubiquinone] 1 subunit C1, mitochondrial [K03967]
- Ndufc2 (109683797): NADH dehydrogenase (ubiquinone) 1 subunit C2 [K03968]
- Adrb3 (109675221): beta-3 adrenergic receptor [K04143]
- Cnr1 (109686468): cannabinoid receptor 1 isoform X1 [K04277]
- Prkaca (109681298): cAMP-dependent protein kinase catalytic subunit alpha [K04345; EC 2.7.11.11]
- 109688701: cAMP-dependent protein kinase catalytic subunit beta [K04345; EC 2.7.11.11]
- Prkacb (109688706): cAMP-dependent protein kinase catalytic subunit beta-like [K04345; EC 2.7.11.11]
- Fgfr1 (109688936): fibroblast growth factor receptor 1 isoform X1 [K04362; EC 2.7.10.1]
- Grb2 (109681589): growth factor receptor-bound protein 2 isoform X1 [K04364]
- Rps6ka2 (109683070): ribosomal protein S6 kinase alpha-2 [K04373; EC 2.7.11.1]
- Rps6ka1 (109683087): ribosomal protein S6 kinase alpha-1 isoform X1 [K04373; EC 2.7.11.1]
- Rps6ka3 (109689144): ribosomal protein S6 kinase alpha-3 [K04373; EC 2.7.11.1]
- Map3k5 (109697041): mitogen-activated protein kinase kinase kinase 5 isoform X1 [K04426; EC 2.7.11.25]
- Map2k3 (109692052): dual specificity mitogen-activated protein kinase kinase 3 [K04432; EC 2.7.12.2]
- Mapk14 (109689849): mitogen-activated protein kinase 14 isoform X1 [K04441; EC 2.7.11.24]
- Mapk13 (109689865): mitogen-activated protein kinase 13 [K04441; EC 2.7.11.24]
- Mapk11 (109697389): mitogen-activated protein kinase 11 isoform X1 [K04441; EC 2.7.11.24]
- Mapk12 (109697648): mitogen-activated protein kinase 12 [K04441; EC 2.7.11.24]
- Atf2 (109689841): LOW QUALITY PROTEIN: cyclic AMP-dependent transcription factor ATF-2 [K04450]
- Gnas (109692784): guanine nucleotide-binding protein G(s) subunit alpha isoforms XLas isoform X1 [K04632]
- 109692786: guanine nucleotide-binding protein G(s) subunit alpha [K04632]
- Rps6kb1 (109685124): ribosomal protein S6 kinase beta-1 isoform X1 [K04688; EC 2.7.11.1]
- Rps6kb2 (109688624): ribosomal protein S6 kinase beta-2 [K04688; EC 2.7.11.1]
- Gcg (109696970): glucagon [K05259]
- Actb (109700700): actin, cytoplasmic 1 isoform X1 [K05692]
- Creb1 (109691946): cyclic AMP-responsive element-binding protein 1 isoform X1 [K05870]
- Lipe (109691865): hormone-sensitive lipase isoform X1 [K07188; EC 3.1.1.79]
- Prkaa2 (109687258): 5'-AMP-activated protein kinase catalytic subunit alpha-2 [K07198; EC 2.7.11.31]
- Prkaa1 (109695664): 5'-AMP-activated protein kinase catalytic subunit alpha-1 [K07198; EC 2.7.11.31]
- Prkab1 (109696161): 5'-AMP-activated protein kinase subunit beta-1 [K07199]
- Prkab2 (109696888): 5'-AMP-activated protein kinase subunit beta-2 [K07199]
- Prkag3 (109680387): 5'-AMP-activated protein kinase subunit gamma-3 [K07200]
- Prkag2 (109685265): 5'-AMP-activated protein kinase subunit gamma-2 isoform X1 [K07200]
- Prkag1 (109694818): 5'-AMP-activated protein kinase subunit gamma-1 isoform X1 [K07200]
- Ppargc1a (109684858): peroxisome proliferator-activated receptor gamma coactivator 1-alpha [K07202]
- Mtor (109689656): serine/threonine-protein kinase mTOR [K07203; EC 2.7.11.1]
- Rptor (109689889): regulatory-associated protein of mTOR isoform X1 [K07204]
- Tsc1 (109691000): LOW QUALITY PROTEIN: hamartin [K07206]
- Tsc2 (109690162): tuberin isoform X1 [K07207]
- Rheb (109685266): GTP-binding protein Rheb [K07208]
- Kras (109687060): GTPase KRas [K07827]
- Nras (109696062): GTPase NRas [K07828]
- Adcy1 (109694874): LOW QUALITY PROTEIN: adenylate cyclase type 1 [K08041; EC 4.6.1.1]
- Adcy2 (109695818): adenylate cyclase type 2 isoform X1 [K08042; EC 4.6.1.1]
- Adcy3 (109685686): LOW QUALITY PROTEIN: adenylate cyclase type 3 [K08043; EC 4.6.1.1]
- Adcy4 (109685852): adenylate cyclase type 4 isoform X1 [K08044; EC 4.6.1.1]
- Adcy5 (109701078): adenylate cyclase type 5 [K08045; EC 4.6.1.1]
- Adcy6 (109686365): LOW QUALITY PROTEIN: adenylate cyclase type 6 [K08046; EC 4.6.1.1]
- Adcy7 (109698373): LOW QUALITY PROTEIN: adenylate cyclase type 7 [K08047; EC 4.6.1.1]
- Adcy8 (109678665): LOW QUALITY PROTEIN: adenylate cyclase type 8 [K08048; EC 4.6.1.1]
- 109681681: adenylate cyclase type 9-like [K08049; EC 4.6.1.1]
- 109681696: adenylate cyclase type 9 [K08049; EC 4.6.1.1]
- Mlst8 (109690158): target of rapamycin complex subunit LST8 isoform X1 [K08266]
- Pparg (109694945): peroxisome proliferator-activated receptor gamma isoform X1 [K08530]
- Cpt1a (109700002): carnitine O-palmitoyltransferase 1, liver isoform [K08765; EC 2.3.1.21]
- Cpt2 (109682869): carnitine O-palmitoyltransferase 2, mitochondrial [K08766; EC 2.3.1.21]
- Plin1 (109701538): perilipin-1 [K08768]
- Ucp1 (109691475): mitochondrial brown fat uncoupling protein 1 [K08769]
- Ndufaf3 (109691971): NADH dehydrogenase [ubiquinone] 1 alpha subcomplex assembly factor 3 [K09008]
- 109676751: cyclic AMP-responsive element-binding protein 5 [K09047]
- Creb3l3 (109687810): LOW QUALITY PROTEIN: cyclic AMP-responsive element-binding protein 3-like protein 3 [K09048]
- Creb3l4 (109688048): cyclic AMP-responsive element-binding protein 3-like protein 4 isoform X1 [K09048]
- Creb3l1 (109692000): cyclic AMP-responsive element-binding protein 3-like protein 1 [K09048]
- Creb3 (109693373): cyclic AMP-responsive element-binding protein 3 [K09048]
- Creb3l2 (109700597): cyclic AMP-responsive element-binding protein 3-like protein 2 [K09048]
- Adcy10 (109696039): adenylate cyclase type 10 [K11265; EC 4.6.1.1]
- Actl6a (109689673): actin-like protein 6A [K11340]
- Ndufb11 (109701145): NADH dehydrogenase [ubiquinone] 1 beta subcomplex subunit 11, mitochondrial [K11351]
- Ndufa12 (109694714): NADH dehydrogenase [ubiquinone] 1 alpha subcomplex subunit 12 [K11352]
- Ndufa13 (109699151): LOW QUALITY PROTEIN: NADH dehydrogenase [ubiquinone] 1 alpha subcomplex subunit 13 [K11353]
- Sirt6 (109687811): LOW QUALITY PROTEIN: NAD-dependent protein deacetylase sirtuin-6 [K11416; EC 2.3.1.286]
- Kdm1a (109681855): LOW QUALITY PROTEIN: lysine-specific histone demethylase 1A [K11450; EC 1.14.99.66]
- Smarca2 (109690574): SWI/SNF-related matrix-associated actin-dependent regulator of chromatin subfamily A member 2/4 [K11647; EC 5.6.2.-]
- Smarca4 (109692526): SWI/SNF-related matrix-associated actin-dependent regulator of chromatin subfamily A member 2/4 [K11647; EC 5.6.2.-]
- Smarcb1 (109689398): SWI/SNF-related matrix-associated actin-dependent regulator of chromatin subfamily B member 1 [K11648]
- Smarcc2 (109686101): SWI/SNF-related matrix-associated actin-dependent regulator of chromatin subfamily C [K11649]
- Smarcc1 (109686376): SWI/SNF-related matrix-associated actin-dependent regulator of chromatin subfamily C [K11649]
- Smarcd3 (109690749): SWI/SNF-related matrix-associated actin-dependent regulator of chromatin subfamily D [K11650]
- Smarcd1 (109695418): SWI/SNF-related matrix-associated actin-dependent regulator of chromatin subfamily D [K11650]
- Smarcd2 (109700521): SWI/SNF-related matrix-associated actin-dependent regulator of chromatin subfamily D [K11650]
- Actl6b (109701436): actin-like protein 6B [K11652]
- Arid1b (109681915): AT-rich interactive domain-containing protein 1 [K11653]
- Arid1a (109698813): AT-rich interactive domain-containing protein 1 [K11653]
- Npr1 (109688055): atrial natriuretic peptide receptor 1 isoform X1 [K12323; EC 4.6.1.2]
- Nppa (109697786): natriuretic peptides A [K12334]
- Nppb (109697785): natriuretic peptide B [K12335]
- Frs2 (109688766): fibroblast growth factor receptor substrate 2 [K12461]
- Slc25a20 (109691987): mitochondrial carnitine/acylcarnitine carrier protein [K15109]
- Slc25a29 (109694345): LOW QUALITY PROTEIN: mitochondrial basic amino acids transporter [K15109]
- Slc25a29 (109699043): mitochondrial basic amino acids transporter isoform X1 [K15109]
- Kdm3b (109681363): lysine-specific demethylase 3B [K15601; EC 1.14.11.65]
- Kdm3a (109695710): lysine-specific demethylase 3A isoform X1 [K15601; EC 1.14.11.65]
- Akt1s1 (109683918): proline-rich AKT1 substrate 1 isoform X1 [K16184]
- Bmp8b (109691571): bone morphogenetic protein 8 [K16622]
- 109697321: bone morphogenetic protein 8 [K16622]
- Pnpla2 (109698331): LOW QUALITY PROTEIN: patatin-like phospholipase domain-containing protein 2 [K16816; EC 3.1.1.3]
- Cox18 (109682065): mitochondrial inner membrane protein COX18 isoform X1 [K17797]
- Ndufaf1 (109687954): complex I intermediate-associated protein 30, mitochondrial [K18159]
- Ndufaf2 (109684239): mimitin, mitochondrial [K18160]
- Ndufaf4 (109697516): NADH dehydrogenase [ubiquinone] 1 alpha subcomplex assembly factor 4 [K18161]
- Ndufaf5 (109688318): arginine-hydroxylase NDUFAF5, mitochondrial isoform X1 [K18162; EC 2.1.1.-]
- Ndufaf6 (109695604): NADH dehydrogenase (ubiquinone) complex I, assembly factor 6 isoform X1 [K18163]
- Ndufaf7 (109688637): protein arginine methyltransferase NDUFAF7, mitochondrial isoform X1 [K18164]
- Coa3 (109687314): cytochrome c oxidase assembly factor 3 homolog, mitochondrial [K18175]
- Coa4 (109698324): cytochrome c oxidase assembly factor 4 homolog, mitochondrial isoform X1 [K18177]
- Coa5 (109694388): cytochrome c oxidase assembly factor 5 isoform X1 [K18178]
- Coa6 (109678049): LOW QUALITY PROTEIN: cytochrome c oxidase assembly factor 6 homolog [K18179]
- Coa7 (109701128): cytochrome c oxidase assembly factor 7 [K18180]
- Cox14 (109695416): cytochrome c oxidase assembly protein COX14 [K18181]
- Cox16 (109693492): cytochrome c oxidase assembly protein COX16 homolog, mitochondrial isoform X1 [K18182]
- Cox19 (109690357): cytochrome c oxidase assembly protein COX19 [K18183]
- Cox20 (109700250): uncharacterized protein LOC109700250 isoform X1 [K18184]
- Prkg2 (109702659): cGMP-dependent protein kinase 2 isoform X1 [K19477; EC 2.7.11.12]
- Cpt1b (109697469): carnitine O-palmitoyltransferase 1, muscle isoform isoform X1 [K19523; EC 2.3.1.21]
- Cpt1c (109683908): carnitine O-palmitoyltransferase 1, brain isoform [K19524; EC 2.3.1.21]
- Dpf3 (109687109): zinc finger protein neuro-d4/cer-d4 [K22198]
- Dpf1 (109695833): zinc finger protein neuro-d4/cer-d4 [K22198]
- Klb (109684540): beta-klotho [K22404]
- Prdm16 (109682858): PR domain zinc finger protein 16 isoform X1 [K22410; EC 2.1.1.367]
- 109681069: zinc finger protein 516 [K22411]
- Fgf21 (109682677): fibroblast growth factor 21 [K22429]
- Ndufaf8 (109700466): NADH dehydrogenase [ubiquinone] 1 alpha subcomplex assembly factor 8 [K24726]

The pathway described above: Thermogenesis - Castor canadensis (American beaver)
KEGG pathway ccan04714
Class: Organismal Systems > Environmental adaptation

Thermogenesis is essential for warm-blooded animals, ensuring normal cellular and physiological function under conditions of environmental challenge. Thermogenesis in brown and beige adipose tissue is mainly controlled by norepinephrine, which is released from sympathetic nervous system in response to cold or dietary stimuli. The mitochondrial uncoupling protein 1 (UCP1) is responsible for the process whereby chemical energy is converted into heat in these adipocytes. Activation of these adipocytes leads to an increase in calorie consumption and is expected to improve overweight conditions, providing a potential strategy for treating obesity and its related metabolic disorders.
